Target: RALGAPB
Organism: Homo sapiens
Evidence: text mining, prediction, high-throughput screens or automatic expansion of pathway diagrams; not curated as such by hand
Identifier: Q86X10
Protein name: Ral GTPase-activating protein subunit beta

Text-mined or predicted regulation:
E2F4 (Transcription factor E2F4) regulates transcription of RALGAPB [HTRIdb, PAZAR, DoRothEA confidence D; PMID 17531812]
Transcription factors without a cited paper, each regulates transcription of RALGAPB: CEBPA, GATA3 [JASPAR, PAZAR, DoRothEA confidence C]; CTCF [ENCODE-proximal, PAZAR, DoRothEA confidence D]; EGR1, ETS1, FOXA1, FOXP1, HNF4A, RUNX1, STAT1, TFAP2C, ZNF263 [PAZAR, DoRothEA confidence D]; MXI1, NRF1 [ENCODE-proximal]